Fatty Acid Oxidation (SMP0373217)

Organism: Bacteroides intestinalis
Category: Metabolite Pathway / Metabolic
Propagated by homology from SMP0000781

Summary
Fatty acid oxidation is also known as beta-oxidation. The fatty acid oxidation pathway converts fatty acids into acetyl-CoA under both anaerobic and aerobic conditions. Enzymes in this pathway can process short and long chain fatty acids, both starting the conversion of acyl-CoA to enoyl-CoA. The pathway continues in a cycle, each turn removing two carbon atoms from the input acyl-CoA to produce acetyl-CoA and NADH. Fatty acids are an important source of energy because they can be reduced due to their anhydrous properties. In addition, fatty acid oxidation yields more energy when compared to carbohydrates.

Proteins
Membrane protein; 3-oxoacyl-[acyl-carrier-protein] synthase 1; Uncharacterized protein; AMP-binding protein; Long-chain-fatty-acid--CoA ligase

Genes in the diagram
HMPREF2531_00989, BACINT_00484, HMPREF2531_01216, DWZ95_15990, BACINT_04564

Compounds and other labels in the diagram
(3S)-3-hydroxyacyl-CoA ; a 2,3,4- saturated fatty acid; a 2,3,4-saturated fatty acyl CoA ; a 3-oxoacyl-CoA ; Acetyl-CoA; Adenosine monophosphate; Adenosine triphosphate; an oxidized electron-transfer flavoprotein ; a trans-2-enoyl-CoA ; Coenzyme A; Hydrogen Ion; NAD; NADH; Protein; Pyrophosphate; Reduced electron-transfer flavoprotein; Water